L-proline biosynthesis in Gossypium anomalum

Class: Amino-acid biosynthesis. Proteins placed by automatic annotation (unreviewed entries).

Sub-pathway: L-glutamate 5-semialdehyde from L-glutamate
Step 2 of 2: glutamate-5-semialdehyde dehydrogenase (EC 1.2.1.41); glutamate 5-kinase (EC 2.7.2.11). Genes: CXB51_002974 (A0A8J5ZZS0), CXB51_024895 (A0A8J6CRV3), CXB51_002538 (A0A8J6DA95)
  L-glutamate 5-semialdehyde + phosphate + NADP(+) = L-glutamyl 5-phosphate + NADPH + H(+) [RHEA:19541]
  L-glutamate + ATP = L-glutamyl 5-phosphate + ADP [RHEA:14877]

Not placed at a step:
Other members. Genes: CXB51_013786 (A0A8J5YQM2)
